Organism: Candidatus Blochmanniella vafra str. BVAF. Proteins placed by automatic annotation (unreviewed entries).

Sub-pathway: GMP from XMP (L-Gln route)
Step 1 of 1: GMP synthase (glutamine-hydrolyzing) (EC 6.3.5.2). Genes: guaA (BVAF_528, E8Q6E1)
  XMP + L-glutamine + ATP + H2O = GMP + L-glutamate + AMP + diphosphate + 2 H(+) [RHEA:11680]

Pathway: GMP biosynthesis (purine metabolism) in Candidatus Blochmanniella vafra str. BVAF.
